Pathway: O-Antigen repeat unit biosynthesis - Luteipulveratus mongoliensis
KEGG pathway lmoi00542
Organism: Luteipulveratus mongoliensis (Prokaryotes > Bacteria > Actinomycetota > Luteipulveratus)
Genes are placed on KEGG's reference pathway by orthology. The organism may not use every step.
Class: Metabolism > Glycan biosynthesis and metabolism

O-antigen is a repetitive glycan polymer synthesized as the most variable part in the lipopolysaccharide (LPS) biosynthesis (map00541). Structural diversity of O-antigen repeat units results from genetic diversity as summarized here for completely sequenced Escherichia coli genomes, many of which are for pathogenic strains.

Genes
* VV02_19510: UDP-N-acetylmuramyl pentapeptide phosphotransferase [K02851; EC 2.7.8.33, 2.7.8.35]
